RNA processing > RNA surveillance > exosome complex > associated co-factor activities > Nuclear Exosome Targeting (NEXT) activation complex > RNA helicase component MTR4/HEN2
Vaccinium macrocarpon, MapMan bin assignment (PLAZA 5.0)

Identifier: 16.4.1.2.3.1
Parent bin: RNA processing > RNA surveillance > exosome complex > associated co-factor activities > Nuclear Exosome Targeting (NEXT) activation complex

Genes assigned to this bin (1):
- vmacro01682
